Chorismate biosynthesis in Qipengyuania flava

Class: Metabolic intermediate biosynthesis. Proteins placed by automatic annotation (unreviewed entries).

Sub-pathway: chorismate from D-erythrose 4-phosphate and phosphoenolpyruvate
Step 2 of 7: 3-dehydroquinate synthase (EC 4.2.3.4). Genes: aroB (EKJ_14930, A0A3T1CI25)
  7-phospho-2-dehydro-3-deoxy-D-arabino-heptonate = 3-dehydroquinate + phosphate [RHEA:21968]
Step 3 of 7: 3-dehydroquinate dehydratase (EC 4.2.1.10). Genes: aroQ (EKJ_13330, A0A3T1CHM2)
  3-dehydroquinate = 3-dehydroshikimate + H2O [RHEA:21096]
Step 4 of 7: shikimate dehydrogenase (NADP(+)) (EC 1.1.1.25). Genes: aroE (EKJ_03750, A0A3T1CF19)
  shikimate + NADP(+) = 3-dehydroshikimate + NADPH + H(+) [RHEA:17737]
Step 5 of 7: shikimate kinase (EC 2.7.1.71). Genes: aroK (EKJ_14940, A0A3T1CI42)
  shikimate + ATP = 3-phosphoshikimate + ADP + H(+) [RHEA:13121]
Step 6 of 7: 3-phosphoshikimate 1-carboxyvinyltransferase (EC 2.5.1.19). Genes: aroA (EKJ_19760, A0A3T1CJG2)
  3-phosphoshikimate + phosphoenolpyruvate = 5-O-(1-carboxyvinyl)-3-phosphoshikimate + phosphate [RHEA:21256]
Step 7 of 7: chorismate synthase (EC 4.2.3.5). Genes: aroC (EKJ_06740, A0A3T1CFS4)
  5-O-(1-carboxyvinyl)-3-phosphoshikimate = chorismate + phosphate [RHEA:21020]
